Organism: Coffea canephora
Source: PlantRegMap
Method: promoter scan with the factor's binding motif, no further support

Genes with the motif in their promoter (191):
Cc02_g15070, Cc11_g13490, Cc10_g08670, Cc00_g12720, Cc02_g26080, Cc00_g30810, Cc03_g11510, Cc06_g20560, Cc06_g06940, Cc07_g01740, Cc00_g10540, Cc00_g33460, Cc06_g05410, Cc10_g00430, Cc06_g05820, Cc07_g12240, Cc00_g16530, Cc07_g02300, Cc01_g09870, Cc06_g16470, Cc00_g07710, Cc00_g02640, Cc11_g09580, Cc11_g07640, Cc03_g06310,
Cc11_g06090, Cc03_g04000, Cc08_g12520, Cc06_g12480, Cc08_g08080, Cc11_g04900, Cc10_g06530, Cc10_g00880, Cc00_g30410, Cc02_g37190, Cc08_g12060, Cc11_g05840, Cc08_g12750, Cc00_g22620, Cc02_g02030, Cc10_g07730, Cc01_g03630, Cc09_g01040, Cc00_g24790, Cc05_g11110, Cc02_g08560, Cc02_g20770, Cc02_g20440, Cc08_g09880, Cc01_g14980,
Cc02_g07920, Cc11_g13470, Cc06_g09760, Cc07_g08240, Cc09_g02840, Cc05_g03170, Cc04_g12170, Cc00_g23570, Cc02_g03410, Cc00_g21810, Cc01_g01070, Cc06_g12530, Cc05_g00470, Cc06_g21820, Cc11_g02250, Cc01_g11520, Cc08_g00710, Cc02_g05070, Cc02_g18880, Cc09_g01550, Cc03_g02800, Cc10_g04970, Cc07_g12120, Cc05_g06160, Cc03_g07360,
Cc02_g10750, Cc06_g13590, Cc11_g06980, Cc02_g00860, Cc00_g15590, Cc00_g07330, Cc00_g04430, Cc00_g33780, Cc06_g06130, Cc05_g13210, Cc03_g08320, Cc00_g13530, Cc03_g09860, Cc01_g01990, Cc10_g08730, Cc02_g36790, Cc11_g13790, Cc00_g27350, Cc00_g01370, Cc03_g03400, Cc04_g09560, Cc05_g05350, Cc06_g02440, Cc02_g33420, Cc05_g10090,
Cc06_g18490, Cc00_g25240, Cc08_g05990, Cc04_g09060, Cc02_g21590, Cc08_g01340, Cc06_g10840, Cc06_g04400, Cc02_g27950, Cc09_g06970, Cc04_g15410, Cc02_g23680, Cc03_g08670, Cc07_g02240, Cc07_g11920, Cc07_g20190, Cc00_g15240, Cc11_g06270, Cc00_g31480, Cc02_g39410, Cc06_g04530, Cc05_g03550, Cc05_g14350, Cc11_g11250, Cc06_g16370,
Cc01_g16860, Cc11_g06780, Cc03_g09430, Cc06_g05570, Cc03_g08540, Cc00_g27870, Cc06_g15570, Cc02_g17410, Cc02_g09080, Cc11_g05910, Cc08_g07400, Cc10_g09290, Cc11_g06960, Cc03_g09810, Cc00_g09580, Cc09_g06200, Cc08_g07720, Cc07_g05150, Cc02_g36120, Cc10_g14450, Cc04_g03700, Cc02_g34290, Cc07_g09880, Cc10_g07300, Cc09_g05400,
Cc07_g03760, Cc04_g01860, Cc06_g01460, Cc03_g14540, Cc02_g01960, Cc03_g09290, Cc05_g00840, Cc08_g00730, Cc06_g18930, Cc08_g06370, Cc02_g23730, Cc07_g00930, Cc02_g19060, Cc07_g04360, Cc11_g09910, Cc08_g13060, Cc11_g12750, Cc06_g20650, Cc02_g32560, Cc00_g07970, Cc07_g13540, Cc07_g13950, Cc11_g02660, Cc05_g03920, Cc06_g20830,
Cc02_g34840, Cc09_g00660, Cc06_g09770, Cc07_g09210, Cc04_g04690, Cc05_g04950, Cc01_g07950, Cc08_g10320, Cc04_g11460, Cc08_g01480, Cc00_g17180, Cc03_g13310, Cc11_g06250, Cc11_g01790, Cc01_g10600, Cc00_g29040

Regulon: Cc06_g04470 targets
